DNA replication in Sporosarcina globispora

Class: Genetic information processing. Proteins placed by automatic annotation (unreviewed entries).

Member: ribonucleoside-diphosphate reductase (EC 1.17.4.1). Genes: AF332_12745 (A0A0M0GCH3), AF332_12000 (A0A0M0GCL8), AF332_11995 (A0A0M0GD88), AF332_12750 (A0A0M0GDU9)
  a 2'-deoxyribonucleoside 5'-diphosphate + [thioredoxin]-disulfide + H2O = a ribonucleoside 5'-diphosphate + [thioredoxin]-dithiol [RHEA:23252]
